Organism: Acer truncatum
Source: MapMan bin assignment (PLAZA 5.0)

Genes assigned to this bin (1):
- Atru.chr1.1490

MapMan bin: Cytoskeleton organisation > actin and tubulin folding > post-CCT Tubulin folding pathway > TFC tubulin folding cofactors > cofactor (TFC-B)
Identifier: 20.3.3.1.2
Parent bin: Cytoskeleton organisation > actin and tubulin folding > post-CCT Tubulin folding pathway > TFC tubulin folding cofactors
